AGORA2 Schwartzia succinivorans DSM 10502: Heme synthesis
Organism: Schwartzia succinivorans DSM 10502
5 reactions and 5 genes.

reaction | equation | compartment | EC | gene rule | PMID
CPPPGO: Coproporphyrinogen Oxidase (O2 Required) | Coproporphyrinogen III + 2 proton + O2 -> 2 Carbon dioxide + 2 Water + Protoporphyrinogen IX | cytosol | 1.3.3.3 | BUA83_RS02035 | -
G1SAT: glutamate-1-semialdehyde aminotransferase | L-Glutamate 1-semialdehyde <-> 5-Amino-4-oxopentanoate | cytosol | 5.4.3.8 | BUA83_RS00330 | -
PPBNGS: Porphobilinogen Synthase | 2 5-Amino-4-oxopentanoate -> 2 Water + proton + Porphobilinogen | cytosol | 4.2.1.24 | BUA83_RS00325 | -
HMBS: Hydroxymethylbilane Synthase | Water + 4 Porphobilinogen -> Hydroxymethylbilane + 4 Ammonium | cytosol | 2.5.1.61, 4.3.1.8 | BUA83_RS00315 | -
UPP3S: Uroporphyrinogen-Iii Synthase | Hydroxymethylbilane -> Water + Uroporphyrinogen III | cytosol | 4.2.1.75 | BUA83_RS00320 | -